RNA biosynthesis > transcriptional regulation > transcriptional repression > transcriptional co-repressor (ECAP)
Zoysia japonica ssp. nagirizaki, MapMan bin assignment (PLAZA 5.0)

Identifier: 15.5.51.2
Parent bin: RNA biosynthesis > transcriptional regulation > transcriptional repression

Genes assigned to this bin (3):
- Zjn_sc00008.1.g07710.1.sm.mkhc
- Zjn_sc00040.1.g00080.1.sm.mk
- Zjn_sc00047.1.g00770.1.am.mk
